NAD biosynthesis in Methanoplanus endosymbiosus DSM 3599

Genome GCF_024662215.1 (Euryarchaeota); 5 of 9 orthologous groups present.

- NadA, Quinolinate synthase (COG0379; EC 2.5.1.72): L6E24_RS09040 (WP_257741658.1, 308 aa)
- NadC, Nicotinate-nucleotide pyrophosphorylase (COG0157; EC 2.4.2.19): L6E24_RS09045 (WP_257741659.1, 284 aa)
- PncB, Nicotinate phosphoribosyltransferase (COG1488; EC 6.3.4.21): L6E24_RS11200 (WP_257742061.1, 372 aa)
- NadE, NAD+ synthase (COG0171; EC 6.3.1.5): L6E24_RS08935 (WP_257741640.1, 258 aa)
- NadR, Nicotinamide mononucleotide adenylyltransferase (COG1056; EC 2.7.7.1): L6E24_RS10025 (WP_257744013.1, 168 aa)
Not found in this genome: NadB (COG0029), NadD (COG1057), PncC (COG1546), NadR3 (COG3172)
